MapMan bin: Co-factor and vitamine metabolism > biotin;lipid metabolism > FA synthesis and FA elongation
Species: Chlamydomonas reinhardtii
Database: MapMan bin assignment (MapMan 3, JGI v5.5)
Parent bin: Co-factor and vitamine metabolism > biotin;lipid metabolism
Child terms with annotated genes: Co-factor and vitamine metabolism > biotin;lipid metabolism > FA synthesis and FA elongation > acetyl CoA carboxylation (1)

Co-factor and vitamine metabolism > biotin;lipid metabolism > FA synthesis and FA elongation > acetyl CoA carboxylation (1):
CHLRE_17g715250v5
